Urea degradation in Methylorubrum extorquens AM1

Class: Nitrogen metabolism. Proteins placed by automatic annotation (unreviewed entries).

Sub-pathway: CO(2) and NH(3) from urea (urease route)
Step 1 of 1: urease (EC 3.5.1.5). Genes: ureC (MexAM1_META1p3224, C5AWW5), ureAB (MexAM1_META1p3227, C5AWW8), ureAB (MexAM1_META1p0975, C5AX31), ureC (MexAM1_META1p0976, C5AX32), ureC (MexAM1_META1p1073, C5AXC3)
  urea + 2 H2O + H(+) = hydrogencarbonate + 2 NH4(+) [RHEA:20557]
